Organism: Hyunsoonleella flava. Proteins placed by automatic annotation (unreviewed entries).

Sub-pathway: chorismate from D-erythrose 4-phosphate and phosphoenolpyruvate
Step 3 of 7: 3-dehydroquinate dehydratase (EC 4.2.1.10). Genes: aroQ (EYD45_02570, A0A4Q9FI47)
  3-dehydroquinate = 3-dehydroshikimate + H2O [RHEA:21096]
Step 5 of 7: shikimate kinase (EC 2.7.1.71). Genes: aroK (EYD45_05315, A0A4Q9FH53)
  shikimate + ATP = 3-phosphoshikimate + ADP + H(+) [RHEA:13121]
Step 6 of 7: 3-phosphoshikimate 1-carboxyvinyltransferase (EC 2.5.1.19). Genes: aroA (EYD45_11150, A0A4Q9FDG2)
  3-phosphoshikimate + phosphoenolpyruvate = 5-O-(1-carboxyvinyl)-3-phosphoshikimate + phosphate [RHEA:21256]
Step 7 of 7: chorismate synthase (EC 4.2.3.5). Genes: aroC (EYD45_14385, A0A4Q9FDD8)
  5-O-(1-carboxyvinyl)-3-phosphoshikimate = chorismate + phosphate [RHEA:21020]

Pathway: chorismate biosynthesis (metabolic intermediate biosynthesis) in Hyunsoonleella flava.
